A KEGG organism pathway
Organism: Pseudodesulfovibrio nedwellii (Prokaryotes > Bacteria > Thermodesulfobacteriota > Pseudodesulfovibrio)
Genes are placed on KEGG's reference pathway by orthology. The organism may not use every step.

[Reaction sequence 1 (genes listed for only part of it)]
1) L-Valine <=> 3-Methyl-2-oxobutanoic acid. L-Valine + 2-Oxoglutarate <=> 3-Methyl-2-oxobutanoic acid + L-Glutamate (R01214, EC 2.6.1.42). Catalysed by branched-chain amino acid aminotransferase: ilvE (SYK_07550), SYK_08820.
2) 3-Methyl-2-oxobutanoic acid => 2-Dehydropantoate. 5,10-Methylenetetrahydrofolate + 3-Methyl-2-oxobutanoic acid + H2O <=> Tetrahydrofolate + 2-Dehydropantoate (R01226, EC 2.1.2.11). Catalysed by 3-methyl-2-oxobutanoate hydroxymethyltransferase: panB (SYK_20360).
3) 2-Dehydropantoate <=> (R)-Pantoate. Reaction R02472. No gene is listed for this step.
4) New starting compound: L-Aspartate => beta-Alanine. L-Aspartate <=> beta-Alanine + CO2 (R00489, EC 4.1.1.11). Catalysed by aspartate 1-decarboxylase: panD (SYK_31870).
5) (R)-Pantoate + beta-Alanine => Pantothenate. ATP + (R)-Pantoate + beta-Alanine <=> AMP + Diphosphate + Pantothenate (R02473, EC 6.3.2.1). Catalysed by pantoate--beta-alanine ligase: panC (SYK_31880).

[Further reactions]
D-4'-Phosphopantothenate => (R)-4'-Phosphopantothenoyl-L-cysteine. CTP + D-4'-Phosphopantothenate + L-Cysteine <=> CMP + Diphosphate + (R)-4'-Phosphopantothenoyl-L-cysteine (R04231, EC 6.3.2.5). Catalysed by phosphopantothenoylcysteine decarboxylase / phosphopantothenate---cysteine ligase: coaBC (SYK_23150).
(R)-4'-Phosphopantothenoyl-L-cysteine => Pantetheine 4'-phosphate. (R)-4'-Phosphopantothenoyl-L-cysteine <=> Pantetheine 4'-phosphate + CO2 (R03269, EC 4.1.1.36). Catalysed by phosphopantothenoylcysteine decarboxylase / phosphopantothenate---cysteine ligase: coaBC.
Pantetheine 4'-phosphate <=> Dephospho-CoA. ATP + Pantetheine 4'-phosphate <=> Diphosphate + Dephospho-CoA (R03035, EC 2.7.7.3). Catalysed by pantetheine-phosphate adenylyltransferase: coaD (SYK_03890).
Pantothenate => D-4'-Phosphopantothenate. ATP + Pantothenate <=> ADP + D-4'-Phosphopantothenate (R03018, EC 2.7.1.33). Catalysed by type III pantothenate kinase: coaX (SYK_24650).
Pantetheine 4'-phosphate <=> Dephospho-CoA. Dephospho-CoA + H2O <=> Pantetheine 4'-phosphate + AMP (R03036, EC 3.6.1.9). Catalysed by nucleoside triphosphate diphosphatase: mazG (SYK_01550).
CoA + Apo-[acyl-carrier protein] => Acyl-carrier protein + Adenosine 3',5'-bisphosphate. CoA + Apo-[acyl-carrier protein] <=> Adenosine 3',5'-bisphosphate + Acyl-carrier protein (R01625, EC 2.7.8.7). Catalysed by holo-[acyl-carrier protein] synthase: acpS (SYK_04400).
Pyruvate => (S)-2-Acetolactate. (S)-2-Acetolactate + CO2 <=> 2 Pyruvate (R00226, EC 2.2.1.6). Catalysed by acetolactate synthase I/II/III large subunit: ilvB-2 (SYK_04020), ilvB-1 (SYK_04810); acetolactate synthase I/III small subunit: ilvH (SYK_04030), ilvN (SYK_04820), SYK_22700.
(S)-2-Acetolactate => (R)-2,3-Dihydroxy-3-methylbutanoate. (R)-2,3-Dihydroxy-3-methylbutanoate + NADP+ <=> (S)-2-Acetolactate + NADPH + H+ (R04439, EC 1.1.1.86). Catalysed by ketol-acid reductoisomerase: ilvC (SYK_04040).
(R)-2,3-Dihydroxy-3-methylbutanoate => 3-Methyl-2-oxobutanoic acid. (R)-2,3-Dihydroxy-3-methylbutanoate <=> 3-Methyl-2-oxobutanoic acid + H2O (R04441, EC 4.2.1.9). Catalysed by dihydroxy-acid dehydratase: ilvD (SYK_18750).
Pantetheine => Pantetheine 4'-phosphate. ATP + Pantetheine <=> ADP + Pantetheine 4'-phosphate (R02971, EC 2.7.1.33). Catalysed by type III pantothenate kinase: coaX.
N-((R)-Pantothenoyl)-L-cysteine => (R)-4'-Phosphopantothenoyl-L-cysteine. ATP + N-((R)-Pantothenoyl)-L-cysteine <=> ADP + (R)-4'-Phosphopantothenoyl-L-cysteine (R04391, EC 2.7.1.33). Catalysed by type III pantothenate kinase: coaX.

The pathway described above: Pantothenate and CoA biosynthesis - Pseudodesulfovibrio nedwellii
KEGG pathway pnw00770
Class: Metabolism > Metabolism of cofactors and vitamins

[Modules complete in this genome]
Valine/isoleucine biosynthesis, pyruvate => valine / 2-oxobutanoate => isoleucine (M00019)
